Organism: Zea mays Oh43
Source: MaizeGDB_E2P2_Oh43 E2P2 pathway table (computationally predicted pathway/genome database)

Steps:
1. L-glutamine + 2-oxoglutarate + NADH + H+ => 2 L-glutamate + NAD+ (EC 1.4.1.14)
   enzyme: glutamate synthase (NADH), encoded by Zm00039ab025870, Zm00039ab039850, Zm00039ab063390, Zm00039ab158540, Zm00039ab182010, Zm00039ab219080, Zm00039ab224580, Zm00039ab230420, Zm00039ab284690, Zm00039ab301180, Zm00039ab326930, Zm00039ab326940, Zm00039ab368550

Genes (13): Zm00039ab025870, Zm00039ab039850, Zm00039ab063390, Zm00039ab158540, Zm00039ab182010, Zm00039ab219080, Zm00039ab224580, Zm00039ab230420, Zm00039ab284690, Zm00039ab301180, Zm00039ab326930, Zm00039ab326940, Zm00039ab368550

Pathway name: L-glutamate biosynthesis IV

Identifier: GLUGLNSYN-PWY
Synonyms: L-glutamate biosynthesis from L-glutamine
Pathway class: L-glutamate Biosynthesis
Part of: ammonia assimilation cycle I
Linked pathways: L-glutamine -> L-glutamine biosynthesis I
Evidence in the reference record: author statement, computational

Summary (from the reference record of this pathway):
Glutamate synthase (glutamine-oxoglutarate aminotransferase, GOGAT) is an important enzyme involved in ammonia (nitrogen) assimilation. Arabidopsis, like many other plants, has both NADH-dependent and Ferredoxin-dependent GOGAT (Fd-GOGAT). The ferredoxin-dependent GOGAT is the predominant form found in Arabidopsis (glutamate biosynthesis V).
